# Oxidative phosphorylation - Saccharolobus solfataricus P2
KEGG pathway sso00190
Organism: Saccharolobus solfataricus P2 (Prokaryotes > Archaea > Thermoproteota > Saccharolobus)
Derived from the reference map by orthology, which does not show that the pathway is active here.
Class: Metabolism > Energy metabolism

## Reactions
* Succinate + Quinone => Fumarate + Hydroquinone. Quinone + Succinate <=> Hydroquinone + Fumarate (R02164, EC 1.3.5.1). Catalysed by succinate dehydrogenase flavoprotein subunit: sdhA (SSO2356); succinate dehydrogenase iron-sulfur subunit: sdhB (SSO2357); succinate dehydrogenase cytochrome b subunit: sdhC (SSO2358); succinate dehydrogenase subunit D: sdhD (SSO2359).
* Ubiquinone + NADH + H+ => Ubiquinol + NAD+. Ubiquinone + NADH + H+ + 4 H+ <=> Ubiquinol + NAD+ + 4 H+ (R11945, EC 7.1.1.2). Catalysed by NADH-quinone oxidoreductase subunit A: NuoA (SSO0322); NADH-quinone oxidoreductase subunit B: NuoB (SSO0665); NADH-quinone oxidoreductase subunit C: NuoC (SSO0323); NADH-quinone oxidoreductase subunit D: NuoD (SSO0324); NADH-quinone oxidoreductase subunit H: NuoH (SSO0325); NADH-quinone oxidoreductase subunit I: NuoI (SSO0326); NADH-quinone oxidoreductase subunit J: NuoJ (SSO0327); NADH-quinone oxidoreductase subunit N: NuoN (SSO0329); NADH-quinone oxidoreductase subunit L/M: NuoL (SSO0328).

## Other genes on the map
* SSO0656: Cytochrome C oxidase folding protein [K02257; EC 2.5.1.141]
* soxH (SSO2969): Quinol oxidase-2, subunit II (soxH) [K02826; EC 7.1.1.5]
* soxC (SSO10828): Quinol oxidase (SoxABC), cytochrome B subunit, C-terminal part (soxC) [K24007]
* soxC (SSO2656): Quinol oxidase (SoxABC), cytochrome B subunit (soxC) [K24008]
* soxB (SSO2657): Quinol oxidase (SoxABC), cytochrome aa3 subunit (soxB) [K24009; EC 7.1.1.4]
* soxA (SSO2658): Quinol oxidase (SoxABC), subunit II (soxA) [K24010; EC 7.1.1.4]
* soxM (SSO2973): Quinol oxidase-2, subunit I/III, cytochrome aa3 (soxM) [K24011; EC 7.1.1.4]
* atpA (SSO0563): ATP synthase subunit A (atpA) [K02117; EC 7.1.2.2, 7.2.2.1]
* atpB (SSO0564): ATP synthase subunit B (atpB) [K02118]
* atpD (SSO0566): ATP synthase subunit D (atpD) [K02120]
* atpE (SSO0561): ATP synthase subunit E (atpE) [K02121]
* atpF (SSO0560): ATP synthase subunit F (atpF) [K02122]
* atpI (SSO0559): ATP synthase subunit 1 (atpI) [K02123]
* atpK (SSO0567): ATP synthase subunit K (atpK) [K02124]
* ppa (SSO2390): Inorganic pyrophosphatase, putative (ppa) [K01507; EC 3.6.1.1]

## Compounds on the reference map, across all species
H2O; ATP; NAD+; NADH; Oxygen; ADP; Orthophosphate; Diphosphate; Succinate; H+; Fumarate; Triphosphate

## Modules complete in this genome
* Succinate dehydrogenase, prokaryotes (M00149)
